A KEGG organism pathway
Organism: Megamonas funiformis (Prokaryotes > Bacteria > other Bacillota > Megamonas)
Projected from a reference pathway through KEGG orthologs, so not all of it need apply to this organism.

[Reactions]
- Benzoyl phosphate => Benzoate. Benzoyl phosphate + H2O <=> Benzoate + Orthophosphate (R01421, EC 3.6.1.7). Catalysed by acylphosphatase: GXM21_06545.
- Phenol => 4-Hydroxybenzoate. 4-Hydroxybenzoate <=> Phenol + CO2 (R01238, EC 4.1.1.61). Catalysed by flavin prenyltransferase: GXM21_03380.

The pathway described above: Aminobenzoate degradation - Megamonas funiformis
KEGG pathway mfun00627
Class: Metabolism > Xenobiotics biodegradation and metabolism
